# Pantothenate and CoA biosynthesis - Mycobacterium stomatepiae
KEGG pathway msto00770
Organism: Mycobacterium stomatepiae (Prokaryotes > Bacteria > Actinomycetota > Mycobacterium)
The steps and any description are KEGG's general ones. This genome's genes are matched to them by orthology.
Class: Metabolism > Metabolism of cofactors and vitamins

[Coenzyme A biosynthesis, pantothenate => CoA (module M00120, complete in this genome)]
1) Pantothenate => D-4'-Phosphopantothenate. ATP + Pantothenate <=> ADP + D-4'-Phosphopantothenate (R03018, EC 2.7.1.33). Catalysed by type I pantothenate kinase: coaA (MSTO_51310); type III pantothenate kinase: coaX (MSTO_44230).
2) D-4'-Phosphopantothenate => (R)-4'-Phosphopantothenoyl-L-cysteine. CTP + D-4'-Phosphopantothenate + L-Cysteine <=> CMP + Diphosphate + (R)-4'-Phosphopantothenoyl-L-cysteine (R04231, EC 6.3.2.5). Catalysed by phosphopantothenoylcysteine decarboxylase / phosphopantothenate---cysteine ligase: coaBC (MSTO_13080).
3) (R)-4'-Phosphopantothenoyl-L-cysteine => Pantetheine 4'-phosphate. (R)-4'-Phosphopantothenoyl-L-cysteine <=> Pantetheine 4'-phosphate + CO2 (R03269, EC 4.1.1.36). Catalysed by phosphopantothenoylcysteine decarboxylase / phosphopantothenate---cysteine ligase: coaBC.
4) Pantetheine 4'-phosphate <=> Dephospho-CoA. ATP + Pantetheine 4'-phosphate <=> Diphosphate + Dephospho-CoA (R03035, EC 2.7.7.3). Catalysed by pantetheine-phosphate adenylyltransferase: coaD (MSTO_18570).
5) Dephospho-CoA => CoA. ATP + Dephospho-CoA <=> ADP + CoA (R00130, EC 2.7.1.24). Catalysed by dephospho-CoA kinase: coaE (MSTO_10750).

[Pantothenate biosynthesis, valine/L-aspartate => pantothenate (module M00119, complete in this genome)]
1) L-Valine <=> 3-Methyl-2-oxobutanoic acid. L-Valine + 2-Oxoglutarate <=> 3-Methyl-2-oxobutanoic acid + L-Glutamate (R01214, EC 2.6.1.42). Catalysed by branched-chain amino acid aminotransferase: ilvE (MSTO_01860).
2) 3-Methyl-2-oxobutanoic acid => 2-Dehydropantoate. 5,10-Methylenetetrahydrofolate + 3-Methyl-2-oxobutanoic acid + H2O <=> Tetrahydrofolate + 2-Dehydropantoate (R01226, EC 2.1.2.11). Catalysed by 3-methyl-2-oxobutanoate hydroxymethyltransferase: panB (MSTO_01580).
3) 2-Dehydropantoate <=> (R)-Pantoate. Reaction R02472. No gene is listed for this step.
4) New starting compound: L-Aspartate => beta-Alanine. L-Aspartate <=> beta-Alanine + CO2 (R00489, EC 4.1.1.11). Catalysed by aspartate 1-decarboxylase: panD (MSTO_44220).
5) (R)-Pantoate + beta-Alanine => Pantothenate. ATP + (R)-Pantoate + beta-Alanine <=> AMP + Diphosphate + Pantothenate (R02473, EC 6.3.2.1). Catalysed by pantoate--beta-alanine ligase: panC (MSTO_44210).

[Further reactions]
- 3-Aminopropanal => beta-Alanine. 3-Aminopropanal + NAD+ + H2O <=> beta-Alanine + NADH + H+ (R00904, EC 1.2.1.3). Catalysed by aldehyde dehydrogenase (NAD+): MSTO_23690, MSTO_23700, MSTO_34860, MSTO_36180, MSTO_36990, aldA (MSTO_45860), MSTO_52000, MSTO_52540, MSTO_55610, MSTO_59730.
- Pantetheine 4'-phosphate <=> Dephospho-CoA. Dephospho-CoA + H2O <=> Pantetheine 4'-phosphate + AMP (R03036, EC 3.6.1.9). Catalysed by nucleoside triphosphate diphosphatase: MSTO_50730.
- CoA + Apo-[acyl-carrier protein] => Acyl-carrier protein + Adenosine 3',5'-bisphosphate. CoA + Apo-[acyl-carrier protein] <=> Adenosine 3',5'-bisphosphate + Acyl-carrier protein (R01625, EC 2.7.8.7). Catalysed by holo-[acyl-carrier protein] synthase: acpS (MSTO_55660); enterobactin synthetase component D / holo-[acyl-carrier protein] synthase: MSTO_16680.
- Acyl-carrier protein => Pantetheine 4'-phosphate + Apo-[acyl-carrier protein]. Acyl-carrier protein + H2O <=> Pantetheine 4'-phosphate + Apo-[acyl-carrier protein] (R01623, EC 3.1.4.14). Catalysed by [acyl-carrier-protein] phosphodiesterase: MSTO_16690.
- Pyruvate => (S)-2-Acetolactate. (S)-2-Acetolactate + CO2 <=> 2 Pyruvate (R00226, EC 2.2.1.6). Catalysed by acetolactate synthase I/II/III large subunit: alsS (MSTO_00520), MSTO_11910, ilvB (MSTO_18990), MSTO_28390, MSTO_34700, MSTO_37000, ilvX (MSTO_45240); acetolactate synthase I/III small subunit: ilvH (MSTO_18980).
- (S)-2-Acetolactate => (R)-2,3-Dihydroxy-3-methylbutanoate. (R)-2,3-Dihydroxy-3-methylbutanoate + NADP+ <=> (S)-2-Acetolactate + NADPH + H+ (R04439, EC 1.1.1.86). Catalysed by ketol-acid reductoisomerase: ilvC (MSTO_18970).
- (R)-2,3-Dihydroxy-3-methylbutanoate => 3-Methyl-2-oxobutanoic acid. (R)-2,3-Dihydroxy-3-methylbutanoate <=> 3-Methyl-2-oxobutanoic acid + H2O (R04441, EC 4.2.1.9). Catalysed by dihydroxy-acid dehydratase: ilvD (MSTO_35330).
- 3-Ureidopropionate => beta-Alanine. 3-Ureidopropionate + H2O <=> beta-Alanine + CO2 + Ammonia (R00905, EC 3.5.1.6). Catalysed by beta-ureidopropionase / N-carbamoyl-L-amino-acid hydrolase: MSTO_01280.
- Pantetheine => Pantetheine 4'-phosphate. ATP + Pantetheine <=> ADP + Pantetheine 4'-phosphate (R02971, EC 2.7.1.33). Catalysed by type I pantothenate kinase: coaA; type III pantothenate kinase: coaX.
- N-((R)-Pantothenoyl)-L-cysteine => (R)-4'-Phosphopantothenoyl-L-cysteine. ATP + N-((R)-Pantothenoyl)-L-cysteine <=> ADP + (R)-4'-Phosphopantothenoyl-L-cysteine (R04391, EC 2.7.1.33). Catalysed by type I pantothenate kinase: coaA; type III pantothenate kinase: coaX.

[Modules complete in this genome]
- Valine/isoleucine biosynthesis, pyruvate => valine / 2-oxobutanoate => isoleucine (M00019)
- Pantothenate biosynthesis, valine/L-aspartate => pantothenate (M00119)
- Coenzyme A biosynthesis, pantothenate => CoA (M00120)
